Protein pupylation in Kutzneria viridogrisea DSM 43870

Class: Protein modification. Proteins placed by automatic annotation (unreviewed entries).

Other members. Genes: pafA (KALB_3053, W5W7A2)
